GDP-L-fucose biosynthesis via de novo pathway in Tribolium castaneum

Class: Nucleotide-sugar biosynthesis. Proteins placed by automatic annotation (unreviewed entries).

Other members. Genes: AUGUSTUS-3.0.2_14956 (TcasGA2_TC014956, D2A3S2), AUGUSTUS-3.0.2_04005 (TcasGA2_TC004005, D6WIJ1)
